Organism: Chlamydomonas reinhardtii
Source: MapMan bin assignment (MapMan 3, JGI v5.5)

Brassinosteroid (1):
- CHLRE_09g414800v5 (uncharacterized protein)

MapMan bin: protein > degradation > serine protease;hormone metabolism
Parent bin: protein > degradation
Child terms with annotated genes: protein > degradation > serine protease;hormone metabolism > brassinosteroid (1)
